Organism: Thermococcus piezophilus. Proteins placed by automatic annotation (unreviewed entries).

Sub-pathway: protein N(6)-(lipoyl)lysine from lipoate
Step 1 of 2: lipoate--protein ligase (EC 6.3.1.20). Genes: A7C91_08560 (A0A172WIC8)
  L-lysyl-[lipoyl-carrier protein] + (R)-lipoate + ATP = N(6)-[(R)-lipoyl]-L-lysyl-[lipoyl-carrier protein] + AMP + diphosphate + H(+) [RHEA:49288]

Pathway: protein lipoylation via exogenous pathway (protein modification) in Thermococcus piezophilus.
